One subsystem of Aliivibrio_sp__A17_bc61__testmultiplegenomes_RAST_fbamodel_SEED_model (TheMEMOLab/SalmonMicrobialGenomeAtlas_SMGA), a genome-scale metabolic model of Aliivibrio sp.: 19 reactions and 18 genes.
The model file names no subsystems; reactions are grouped by the subsystem or pathway that their identifiers have in BiGG, VMH, KEGG or MetaCyc, so a group may be only a fragment of its pathway.

- ATP + Shikimate => ADP + H+ + 3-phosphoshikimate in the cytosol_0. ATP:shikimate 3-phosphotransferase (EC 2.7.1.71), encoded by Aliivibrio_sp._A17_bc61__testmultiplegenomes.RAST.CDS.2047.
- Phosphoenolpyruvate + 3-phosphoshikimate <=> Phosphate + 5-O--1-Carboxyvinyl-3-phosphoshikimate in the cytosol_0. Phosphoenolpyruvate 3 phosphoshikimate 5 O 1 carboxyvinyl transferase (EC 2.5.1.19), encoded by Aliivibrio_sp._A17_bc61__testmultiplegenomes.RAST.CDS.182 or Aliivibrio_sp._A17_bc61__testmultiplegenomes.RAST.CDS.1524.
- 5-O--1-Carboxyvinyl-3-phosphoshikimate => Phosphate + Chorismate in the cytosol_0. 5 O 1 Carboxyvinyl 3 phosphoshikimate phosphate lyase chorismate forming (EC 4.2.3.5), encoded by Aliivibrio_sp._A17_bc61__testmultiplegenomes.RAST.CDS.1573.
- L-Glutamine + Chorismate => Pyruvate + L-Glutamate + H+ + Anthranilate in the cytosol_0. Chorismate pyruvate-lyase (amino-accepting) (EC 4.1.3.27), encoded by Aliivibrio_sp._A17_bc61__testmultiplegenomes.RAST.CDS.719 and Aliivibrio_sp._A17_bc61__testmultiplegenomes.RAST.CDS.718.
- Anthranilate + PRPP => PPi + H+ + N-5-phosphoribosyl-anthranilate in the cytosol_0. N 5 Phospho D ribosylanthranilate pyrophosphate phosphoribosyl transferase (EC 2.4.2.18), encoded by Aliivibrio_sp._A17_bc61__testmultiplegenomes.RAST.CDS.717.
- N-5-phosphoribosyl-anthranilate <=> 1-(2-carboxyphenylamino)-1-deoxyribulose 5-phosphate in the cytosol_0. N-(5-Phospho-beta-D-ribosyl)anthranilate ketol-isomerase (EC 5.3.1.24), encoded by Aliivibrio_sp._A17_bc61__testmultiplegenomes.RAST.CDS.716.
- H+ + 1-(2-carboxyphenylamino)-1-deoxyribulose 5-phosphate => H2O + CO2 + Indoleglycerol phosphate in the cytosol_0. 1 2 Carboxyphenylamino 1 deoxy D ribulose 5 phosphate carboxy lyasecyclizing (EC 4.1.1.48), encoded by Aliivibrio_sp._A17_bc61__testmultiplegenomes.RAST.CDS.716.
- Indoleglycerol phosphate <=> Glyceraldehyde3-phosphate + indol in the cytosol_0. 1S 2R 1 C indol 3 ylglycerol 3 phosphate D glyceraldehyde 3 phosphate lyase (EC 4.1.2.8, 4.2.1.20), encoded by (Aliivibrio_sp._A17_bc61__testmultiplegenomes.RAST.CDS.714 or Aliivibrio_sp._A17_bc61__testmultiplegenomes.RAST.CDS.713) and Aliivibrio_sp._A17_bc61__testmultiplegenomes.RAST.CDS.715.
- L-Serine + indol => H2O + L-Tryptophan in the cytosol_0. L serine hydro lyase adding indole L tryptophan forming (EC 4.2.1.122, 4.2.1.20), encoded by Aliivibrio_sp._A17_bc61__testmultiplegenomes.RAST.CDS.715 and (Aliivibrio_sp._A17_bc61__testmultiplegenomes.RAST.CDS.713 or Aliivibrio_sp._A17_bc61__testmultiplegenomes.RAST.CDS.714).
- Chorismate => Prephenate in the cytosol_0. Chorismate pyruvatemutase (EC 5.4.99.5), encoded by (Aliivibrio_sp._A17_bc61__testmultiplegenomes.RAST.CDS.189 or Aliivibrio_sp._A17_bc61__testmultiplegenomes.RAST.CDS.182) or Aliivibrio_sp._A17_bc61__testmultiplegenomes.RAST.CDS.189.
- NAD + Prephenate => NADH + CO2 + p-hydroxyphenylpyruvate in the cytosol_0. Prephenate:NAD+ oxidoreductase(decarboxylating) (EC 1.3.1.12), encoded by Aliivibrio_sp._A17_bc61__testmultiplegenomes.RAST.CDS.182 or Aliivibrio_sp._A17_bc61__testmultiplegenomes.RAST.CDS.1524.
- NADP + Prephenate => NADPH + CO2 + p-hydroxyphenylpyruvate in the cytosol_0. Prephenate:NADP+ oxidoreductase(decarboxylating) (EC 1.3.1.13), encoded by Aliivibrio_sp._A17_bc61__testmultiplegenomes.RAST.CDS.182.
- H+ + Prephenate => H2O + CO2 + Phenylpyruvate in the cytosol_0. prephenate hydro lyase decarboxylating phenylpyruvate forming (EC 4.2.1.51, 4.2.1.91), encoded by (Aliivibrio_sp._A17_bc61__testmultiplegenomes.RAST.CDS.182 or Aliivibrio_sp._A17_bc61__testmultiplegenomes.RAST.CDS.189) or Aliivibrio_sp._A17_bc61__testmultiplegenomes.RAST.CDS.189.
- NH3 + Chorismate => H2O + Pyruvate + H+ + Anthranilate in the cytosol_0. chorismate pyruvate lyase amino accepting anthranilate forming (EC 4.1.3.27), encoded by Aliivibrio_sp._A17_bc61__testmultiplegenomes.RAST.CDS.718 and Aliivibrio_sp._A17_bc61__testmultiplegenomes.RAST.CDS.719.
- NADP + Shikimate <=> NADPH + H+ + 3-Dehydroshikimate in the cytosol_0. Shikimate NADP plus 3 oxidoreductase (EC 1.1.1.25, 1.1.1.282), encoded by Aliivibrio_sp._A17_bc61__testmultiplegenomes.RAST.CDS.2277.
- H2O + Phosphoenolpyruvate + D-Erythrose4-phosphate => Phosphate + DAHP in the cytosol_0. Phosphoenolpyruvate D erythrose 4 phosphate C 1 carboxyvinyltransferase phosphate hydrolysing 2 carboxy 2 oxoethyl forming (EC 2.5.1.54, 4.1.2.15), encoded by Aliivibrio_sp._A17_bc61__testmultiplegenomes.RAST.CDS.927 or Aliivibrio_sp._A17_bc61__testmultiplegenomes.RAST.CDS.3339 or Aliivibrio_sp._A17_bc61__testmultiplegenomes.RAST.CDS.181.
- DAHP => Phosphate + 5-Dehydroquinate in the cytosol_0. 2 Dehydro 3 deoxy D arabino heptonate 7 phosphate phosphate lyase cyclyzing (EC 4.2.3.4), encoded by Aliivibrio_sp._A17_bc61__testmultiplegenomes.RAST.CDS.2046.
- 5-Dehydroquinate => H2O + 3-Dehydroshikimate in the cytosol_0. 3-Dehydroquinate hydro-lyase (EC 4.2.1.10), encoded by Aliivibrio_sp._A17_bc61__testmultiplegenomes.RAST.CDS.2134.
- NAD + Pretyrosine => NADH + CO2 + L-Tyrosine in the cytosol_0. L-arogenate:NAD+ oxidoreductase (EC 1.3.1.43, 1.3.1.79), encoded by Aliivibrio_sp._A17_bc61__testmultiplegenomes.RAST.CDS.182.

Genes: Aliivibrio_sp._A17_bc61__testmultiplegenomes.RAST.CDS.714, Aliivibrio_sp._A17_bc61__testmultiplegenomes.RAST.CDS.713, Aliivibrio_sp._A17_bc61__testmultiplegenomes.RAST.CDS.715, Aliivibrio_sp._A17_bc61__testmultiplegenomes.RAST.CDS.2047, Aliivibrio_sp._A17_bc61__testmultiplegenomes.RAST.CDS.182, Aliivibrio_sp._A17_bc61__testmultiplegenomes.RAST.CDS.1524, Aliivibrio_sp._A17_bc61__testmultiplegenomes.RAST.CDS.2046, Aliivibrio_sp._A17_bc61__testmultiplegenomes.RAST.CDS.719, Aliivibrio_sp._A17_bc61__testmultiplegenomes.RAST.CDS.718, Aliivibrio_sp._A17_bc61__testmultiplegenomes.RAST.CDS.189, Aliivibrio_sp._A17_bc61__testmultiplegenomes.RAST.CDS.2277, Aliivibrio_sp._A17_bc61__testmultiplegenomes.RAST.CDS.1573, Aliivibrio_sp._A17_bc61__testmultiplegenomes.RAST.CDS.716, Aliivibrio_sp._A17_bc61__testmultiplegenomes.RAST.CDS.717, Aliivibrio_sp._A17_bc61__testmultiplegenomes.RAST.CDS.2134, Aliivibrio_sp._A17_bc61__testmultiplegenomes.RAST.CDS.927, Aliivibrio_sp._A17_bc61__testmultiplegenomes.RAST.CDS.3339, Aliivibrio_sp._A17_bc61__testmultiplegenomes.RAST.CDS.181

Subsystem: Phenylalanine, tyrosine and tryptophan biosynthesis